UDP-N-acetyl-alpha-D-glucosamine biosynthesis in Thermosulfidibacter takaii ABI70S6

Class: Nucleotide-sugar biosynthesis. Proteins placed by automatic annotation (unreviewed entries).

Sub-pathway: UDP-N-acetyl-alpha-D-glucosamine from N-acetyl-alpha-D-glucosamine 1-phosphate
Step 1 of 1: UDP-N-acetylglucosamine diphosphorylase (EC 2.7.7.23); glucosamine-1-phosphate N-acetyltransferase (EC 2.3.1.157). Genes: glmU (TST_0968, A0A0S3QTW8)
  N-acetyl-alpha-D-glucosamine 1-phosphate + UTP + H(+) = UDP-N-acetyl-alpha-D-glucosamine + diphosphate [RHEA:13509]
  alpha-D-glucosamine 1-phosphate + acetyl-CoA = N-acetyl-alpha-D-glucosamine 1-phosphate + CoA + H(+) [RHEA:13725]
